Lysine degradation - Cohnella sp. LGH
KEGG pathway cohl00310
Organism: Cohnella sp. LGH (Prokaryotes > Bacteria > Bacilli > Cohnella)
The steps and any description are KEGG's general ones. This genome's genes are matched to them by orthology.
Only part of this genome's gene assignments is listed here.
Class: Metabolism > Amino acid metabolism

Reactions
  [Dihydrolipoyllysine-residue succinyltransferase] S-glutaryldihydrolipoyllysine => Glutaryl-CoA. Glutaryl-CoA + Enzyme N6-(dihydrolipoyl)lysine <=> CoA + [Dihydrolipoyllysine-residue succinyltransferase] S-glutaryldihydrolipoyllysine (R02571, EC 2.3.1.61). Catalysed by 2-oxoglutarate dehydrogenase E2 component (dihydrolipoamide succinyltransferase): odhB (J4772_04030).
  Enzyme N6-(dihydrolipoyl)lysine => Enzyme N6-(lipoyl)lysine. Enzyme N6-(dihydrolipoyl)lysine + NAD+ <=> Enzyme N6-(lipoyl)lysine + NADH + H+ (R07618, EC 1.8.1.4). Catalysed by dihydrolipoyl dehydrogenase: lpdA (J4772_10350), lpdA (J4772_12305).
  4-Trimethylammoniobutanal => 4-Trimethylammoniobutanoate. 4-Trimethylammoniobutanal + NAD+ + H2O <=> 4-Trimethylammoniobutanoate + NADH + H+ (R03283, EC 1.2.1.3). Catalysed by aldehyde dehydrogenase (NAD+): J4772_22420.
